EMBL GEMs Stappia stellulata DSM 5886: Pyrimidine catabolism
Organism: Stappia stellulata DSM 5886
3 reactions and 2 genes.
The model file names no subsystems; reactions are grouped by the subsystem or pathway that their identifiers have in BiGG, VMH, KEGG or MetaCyc, so a group may be only a fragment of its pathway.

1. Dihydropyrimidinase (5,6-dihydrouracil), EC 3.5.2.2
   5,6-dihydrouracil + H2O → H+ + N-Carbamoyl-beta-alanine  (cytosol)

2. B-ureidopropionase, EC 3.5.1.6
   2 H+ + H2O + N-Carbamoyl-beta-alanine → Beta-Alanine + CO2 + Ammonium  (cytosol)
   Genes: WP_029058266.1

3. Dihydrouracil dehydrogenase (NADP), EC 1.3.1.2
   5,6-dihydrouracil + NADP+ ⇌ H+ + NADPH + Uracil  (cytosol)
   Genes: WP_029058258.1